Glycerophospholipid metabolism - Rufibacter radiotolerans
KEGG pathway ruf00564
Organism: Rufibacter radiotolerans (Prokaryotes > Bacteria > Bacteroidota > Rufibacter)
Projected from a reference pathway through KEGG orthologs, so not all of it need apply to this organism.
Only part of this genome's gene assignments is listed here.
Class: Metabolism > Lipid metabolism

Phosphatidylethanolamine (PE) biosynthesis, PA => PS => PE (module M00093, complete in this genome):
1. Phosphatidate => CDP-diacylglycerol. CTP + Phosphatidate <=> Diphosphate + CDP-diacylglycerol (R01799, EC 2.7.7.41). Catalysed by phosphatidate cytidylyltransferase: TH63_16920.
2. CDP-diacylglycerol => Phosphatidylserine. CDP-diacylglycerol + L-Serine <=> CMP + Phosphatidylserine (R01800, EC 2.7.8.8). Catalysed by CDP-diacylglycerol---serine O-phosphatidyltransferase: TH63_00030.
3. Phosphatidylserine => Phosphatidylethanolamine. Phosphatidylserine <=> Phosphatidylethanolamine + CO2 (R02055, EC 4.1.1.65). Catalysed by phosphatidylserine decarboxylase: TH63_16910.

Further reactions:
  1,2-Diacyl-sn-glycerol => Phosphatidate. ATP + 1,2-Diacyl-sn-glycerol <=> ADP + Phosphatidate (R02240, EC 2.7.1.107). Catalysed by diacylglycerol kinase (ATP): TH63_17805; diacylglycerol kinase (ATP): TH63_07000.
  sn-Glycero-3-phosphocholine => sn-Glycerol 3-phosphate + Choline. sn-Glycero-3-phosphocholine + H2O <=> Choline + sn-Glycerol 3-phosphate (R01030, EC 3.1.4.46). Catalysed by glycerophosphoryl diester phosphodiesterase: TH63_04430, TH63_14460, TH63_19150.
  sn-Glycerol 3-phosphate <=> Glycerone phosphate. sn-Glycerol 3-phosphate + NAD+ <=> Glycerone phosphate + NADH + H+ (R00842, EC 1.1.1.94). Catalysed by glycerol-3-phosphate dehydrogenase (NAD(P)+): TH63_07455.
  sn-Glycerol 3-phosphate <=> Glycerone phosphate. sn-Glycerol 3-phosphate + NADP+ <=> Glycerone phosphate + NADPH + H+ (R00844, EC 1.1.1.94). Catalysed by glycerol-3-phosphate dehydrogenase (NAD(P)+): TH63_07455.
  sn-Glycerol 3-phosphate => 1-Acyl-sn-glycerol 3-phosphate. Acyl phosphate + sn-Glycerol 3-phosphate <=> 1-Acyl-sn-glycerol 3-phosphate + Orthophosphate (R12241, EC 2.3.1.275). Catalysed by acyl phosphate:glycerol-3-phosphate acyltransferase: TH63_19575.
  sn-Glycero-3-phosphoethanolamine => Ethanolamine + sn-Glycerol 3-phosphate. sn-Glycero-3-phosphoethanolamine + H2O <=> Ethanolamine + sn-Glycerol 3-phosphate (R01470, EC 3.1.4.46). Catalysed by glycerophosphoryl diester phosphodiesterase: TH63_04430, TH63_14460, TH63_19150.

Modules complete in this genome:
  Phosphatidylethanolamine (PE) biosynthesis, PA => PS => PE (M00093)
